A KEGG organism pathway
Organism: Aulosira laxa (Prokaryotes > Bacteria > Cyanobacteriota > Aulosira)
Derived from the reference map by orthology, which does not show that the pathway is active here.

## Genes
- NIES50_01660: ATPase domain-containing protein [K04079]
- NIES50_09170: small heat shock protein [K13993]
- NIES50_55000: heat shock protein Hsp20 [K13993]
- NIES50_60310: heat shock protein Hsp20 [K13993]

Name of this pathway: Protein processing in endoplasmic reticulum - Aulosira laxa
KEGG pathway alax04141
Class: Genetic Information Processing > Folding, sorting and degradation

The endoplasmic reticulum (ER) is a subcellular organelle where proteins are folded with the help of lumenal chaperones. Newly synthesized peptides enter the ER via the sec61 pore and are glycosylated. Correctly folded proteins are packaged into transport vesicles that shuttle them to the Golgi complex. Misfolded proteins are retained within the ER lumen in complex with molecular chaperones. Proteins that are terminally misfolded bind to BiP and are directed toward degradation through the proteasome in a process called ER-associated degradation (ERAD). Accumulation of misfolded proteins in the ER causes ER stress and activates a signaling pathway called the unfolded protein response (UPR). In certain severe situations, however, the protective mechanisms activated by the UPR are not sufficient to restore normal ER function and cells die by apoptosis.
